Pathway: Oxidative phosphorylation - Microbacterium betulae
KEGG pathway mbet00190
Organism: Microbacterium betulae (Prokaryotes > Bacteria > Actinomycetota > Microbacterium)
Projected from a reference pathway through KEGG orthologs, so not all of it need apply to this organism.
Class: Metabolism > Energy metabolism

Reactions
* Succinate + Quinone => Fumarate + Hydroquinone. Quinone + Succinate <=> Hydroquinone + Fumarate (R02164, EC 1.3.5.1). Catalysed by succinate dehydrogenase flavoprotein subunit: sdhA (N8K70_05480), N8K70_16950; succinate dehydrogenase iron-sulfur subunit: N8K70_05485; succinate dehydrogenase cytochrome b subunit: sdhC (N8K70_05470); succinate dehydrogenase membrane anchor subunit: sdhD (N8K70_05475); succinate dehydrogenase flavoprotein subunit: frdA (N8K70_06985); succinate dehydrogenase iron-sulfur subunit: N8K70_06980; succinate dehydrogenase subunit C: N8K70_06975; succinate dehydrogenase subunit D: N8K70_06970.

Other genes on the map
* N8K70_06755: NAD(P)/FAD-dependent oxidoreductase [K03885; EC 1.6.5.9]
* N8K70_10520: Rieske 2Fe-2S domain-containing protein [K03890; EC 7.1.1.8]
* N8K70_10525: ubiquinol-cytochrome c reductase cytochrome b subunit [K03891; EC 7.1.1.8]
* N8K70_10515: cytochrome c [K03889; EC 7.1.1.8]
* N8K70_10110: heme o synthase [K02257; EC 2.5.1.141]
* N8K70_10535: cytochrome c oxidase subunit 4 [K27109; EC 7.1.1.9]
* N8K70_10510: heme-copper oxidase subunit III [K02276; EC 7.1.1.9]
* ctaD (N8K70_10540): (GenBank) cytochrome c oxidase subunit I [K02274; EC 7.1.1.9]
* coxB (N8K70_10545): (GenBank) cytochrome c oxidase subunit II [K02275; EC 7.1.1.9]
* N8K70_10090: COX15/CtaA family protein [K02259; EC 1.17.99.9]
* N8K70_01280: cytochrome ubiquinol oxidase subunit I [K00425; EC 7.1.1.7]
* cydB (N8K70_01275): (GenBank) cytochrome d ubiquinol oxidase subunit II [K00426; EC 7.1.1.7]
* atpA (N8K70_12015): (GenBank) F0F1 ATP synthase subunit alpha [K02111; EC 7.1.2.2, 7.2.2.1]
* atpD (N8K70_12005): (GenBank) F0F1 ATP synthase subunit beta [K02112; EC 7.1.2.2, 7.2.2.1]
* N8K70_12010: F0F1 ATP synthase subunit gamma [K02115]
* N8K70_12020: F0F1 ATP synthase subunit delta [K02113]
* N8K70_12000: F0F1 ATP synthase subunit epsilon [K02114]
* atpB (N8K70_12035): (GenBank) F0F1 ATP synthase subunit A [K02108]
* N8K70_12025: F0F1 ATP synthase subunit B [K02109]
* atpE (N8K70_12030): (GenBank) ATP synthase F0 subunit C [K02110]
* N8K70_14640: inorganic diphosphatase [K01507; EC 3.6.1.1]
* N8K70_03590: RNA degradosome polyphosphate kinase [K00937; EC 2.7.4.1]

Modules complete in this genome
* Fumarate reductase, prokaryotes (M00150)
* Succinate dehydrogenase, prokaryotes (M00149)
* Cytochrome bc1 complex respiratory unit (M00151)
* Cytochrome c oxidase, prokaryotes (M00155)
* F-type ATPase, prokaryotes and chloroplasts (M00157)
